A KEGG organism pathway
Organism: Fervidobacterium nodosum (Prokaryotes > Bacteria > Thermotogota > Fervidobacterium)
Genes are placed on KEGG's reference pathway by orthology. The organism may not use every step.

Genes:
- Fnod_1758: DEAD/DEAH box helicase domain protein [K03723; EC 5.6.2.4]
- Fnod_1525: excinuclease ABC, A subunit [K03701]
- Fnod_0489: excinuclease ABC, B subunit [K03702]
- Fnod_0196: excinuclease ABC, C subunit [K03703]
- Fnod_0721: UvrD/REP helicase [K03657; EC 5.6.2.4]
- Fnod_0360: DNA polymerase I [K02335; EC 2.7.7.7]
- Fnod_0182: DNA ligase, NAD-dependent [K01972; EC 6.5.1.2]

This pathway is Nucleotide excision repair - Fervidobacterium nodosum.
KEGG pathway fno03420
Class: Genetic Information Processing > Replication and repair

Nucleotide excision repair (NER) is a mechanism to recognize and repair bulky DNA damage caused by compounds, environmental carcinogens, and exposure to UV-light. In humans hereditary defects in the NER pathway are linked to at least three diseases: xeroderma pigmentosum (XP), Cockayne syndrome (CS), and trichothiodystrophy (TTD). The repair of damaged DNA involves at least 30 polypeptides within two different sub-pathways of NER known as transcription-coupled repair (TCR-NER) and global genome repair (GGR-NER). TCR refers to the expedited repair of lesions located in the actively transcribed strand of genes by RNA polymerase II (RNAP II). In GGR-NER the first step of damage recognition involves XPC-hHR23B complex together with XPE complex (in prokaryotes, uvrAB complex). The following steps of GGR-NER and TCR-NER are similar.
